pentose phosphate pathway (non-oxidative branch)

Organism: Zostera marina
Source: ZmarinaCyc enzyme list, placed on PMN pathways by enzyme name (computationally predicted pathway/genome database)

Reactions in order:
1. D-ribulose 5-phosphate <=> D-xylulose 5-phosphate (EC 5.1.3.1; RIBULP3EPIM-RXN)
   enzyme: ribulose-phosphate 3-epimerase, encoded by Zosma01g30030, Zosma01g30300, Zosma01g33970, Zosma03g00030
2. D-ribulose 5-phosphate <=> D-ribose 5-phosphate (EC 5.3.1.6; RIB5PISOM-RXN)
   enzyme: ribose-5-phosphate isomerase, encoded by Zosma03g32890, Zosma03g01670
3. D-ribose 5-phosphate + D-xylulose 5-phosphate <=> D-sedoheptulose 7-phosphate + D-glyceraldehyde 3-phosphate (EC 2.2.1.1; 1TRANSKETO-RXN)
   enzyme: transketolase, encoded by Zosma06g29480, Zosma07g02190
   follows step 1
4. D-sedoheptulose 7-phosphate + D-glyceraldehyde 3-phosphate <=> β-D-fructofuranose 6-phosphate + D-erythrose 4-phosphate (EC 2.2.1.2; TRANSALDOL-RXN)
   enzyme: transaldolase, encoded by Zosma03g22120
5. D-erythrose 4-phosphate + D-xylulose 5-phosphate <=> β-D-fructofuranose 6-phosphate + D-glyceraldehyde 3-phosphate (EC 2.2.1.1; 2TRANSKETO-RXN)
   enzyme: transketolase, encoded by Zosma06g29480, Zosma07g02190

Genes (9): Zosma01g30030, Zosma01g30300, Zosma01g33970, Zosma03g00030, Zosma03g32890, Zosma03g01670, Zosma06g29480, Zosma07g02190, Zosma03g22120

Identifier: NONOXIPENT-PWY
Pathway class: Pentose Phosphate Pathways
Part of: pentose phosphate pathway
Linked pathways: D-ribulose 5-phosphate -> pentose phosphate pathway (oxidative branch) I
Evidence in the reference record: experimental

Summary (from the reference record of this pathway):
General Information: The pentose phosphate pathway is an alternative way of oxidizing glucose. This oxidation is coupled with NADPH synthesis. The pathway has two primary reaction sequences: the pentose phosphate pathway (oxidative branch) I and the pentose phosphate pathway (non-oxidative branch). In the former, β-D-glucose 6-phosphate is oxidized to D-ribulose 5-phosphate; this step is the source of reducing equivalents for biosynthesis reactions in the shape of NADPH. The subsequent non-oxidative portion (the branch represented here) represents a series of transaldolase and transketolase reactions, in which D-ribulose 5-phosphate is converted into β-D-fructofuranose 6-phosphate and D-glyceraldehyde 3-phosphate. As a result this pathway is a source of reducing power and is also important for the conversion of hexoses to pentoses. This pathway is usually understood to be cytosolic. However, it was shown in spinach that the complete set of pentose phosphate pathway enzymes could be found in the chloroplasts of leaf cells, whereas only enzymes covering the first two steps of the pathway could be found in the cytosol [PMID 12228497]. Additional information on the pathway and its enzymatic regulation can be found in.
